CTP biosynthesis via de novo pathway in Natranaerobius thermophilus JW/NM-WN-LF

Class: Pyrimidine metabolism. Proteins placed by automatic annotation (unreviewed entries).

Sub-pathway: UDP from UMP (UMPK route)
Step 1 of 1: UMP kinase (EC 2.7.4.22). Genes: pyrH (Nther_1429, B2A382)
  UMP + ATP = UDP + ADP [RHEA:24400]
